Pathway: Shigellosis - Myotis myotis (greater mouse-eared bat)
KEGG pathway mmyo05131
Organism: Myotis myotis (greater mouse-eared bat) (Eukaryotes > Animals > Mammals > Chiroptera)
Projected from a reference pathway through KEGG orthologs, so not all of it need apply to this organism.
Class: Human Diseases > Infectious disease: bacterial

Interactions and regulation (reference wiring, genes placed by orthology)
  The complex of VCL + TLN2/TLN1 activates ACTB/ACTG1/118674776 [ACTB_G1].
  The complex of ITGA5 + ITGB1 activates SRC and PTK2.
  The complex of ITGA5 + ITGB1 binds ACTN1/ACTN4, ILK and TLN2/TLN1.
  TLN2/TLN1 binds VCL.
  ILK activates ACTB/ACTG1/118674776 [ACTB_G1].
  ACTN1/ACTN4 activates ACTB/ACTG1/118674776 [ACTB_G1].
  PTK2 binds TLN2/TLN1.
  PTK2 activates CTTN/HCLS1, the complex of BCAR1 + CRK/CRKL and PXN by phosphorylation.
  PTK2 indirectly activates RHOA/118664539 [RHOA].
  RHOA/118664539 [RHOA] activates DIAPH1 and ROCK1/ROCK2.
  DIAPH1 indirectly activates ACTB/ACTG1/118674776 [ACTB_G1].
  ROCK1/ROCK2 activates MYL2 group (MYL2, MYL5, MYL7, MYL9, MYL10, MYL11, 118660682 [MYL9], 118656802 [MYL12], 118663550 [MYL12], 118663551 [MYL12], 118664629 [MYL12]) by phosphorylation.
  MYL2 group indirectly activates ACTB/ACTG1/118674776 [ACTB_G1].
  PXN activates the complex of BCAR1 + CRK/CRKL.
  PXN indirectly activates CDC42.
  The complex of BCAR1 + CRK/CRKL activates ELMO1/ELMO2.
  CTTN/HCLS1 activates CRK/CRKL and ACTR2 group (ACTR2, ACTR3, ACTR3B, ARPC5L, ARPC5, ARPC4, ARPC3, ARPC1A, ARPC2, 118663196 [ARPC4], 118656487 [ARPC1A_B]).
  ACTR2 group activates ACTB/ACTG1/118674776 [ACTB_G1].
  SRC binds TLN2/TLN1.
  SRC activates CTTN/HCLS1, the complex of BCAR1 + CRK/CRKL and PXN by phosphorylation.
  SRC indirectly activates RHOA/118664539 [RHOA].
  The complex of DOCK1 + ELMO1/ELMO2 activates RAC1.
  RAC1 activates WASF1/WASF2.
  WASF1/WASF2 activates ACTR2 group.
  CDC42 binds WASL.
  WASL activates ACTR2 group.
  WASL binds VCL.
  VCL binds PFN3/PFN4/PFN1.
  1-Phosphatidyl-1D-myo-inositol 5-phosphate activates EGFR.
  EGFR activates PIK3CB group (PIK3CB, PIK3CA, PIK3CD, PIK3R1, PIK3R2, 118675217 [PIK3R1_2_3]).
  PIK3CB group activates Phosphatidylinositol-3,4,5-trisphosphate.
  Phosphatidylinositol-3,4,5-trisphosphate activates CYTH4 group (CYTH4, CYTH2, CYTH3, CYTH1) and AKT1/AKT2/AKT3.
  CYTH4 group activates ARF6.
  ARF6 activates ARF1 group (ARF1, 118651531 [ARF1_2], 118660170 [ARF1_2], 118660171 [ARF1_2], 118660172 [ARF1_2], 118669993 [ARF1_2], 118672147 [ARF1_2], 118672280 [ARF1_2], 118679306 [ARF1_2]).
  ARF1 group activates WASF1/WASF2.
  AKT1/AKT2/AKT3 activates MDM2 by phosphorylation.
  AKT1/AKT2/AKT3 indirectly activates RPS6KB2 group (RPS6KB2, RPS6KB1, 118649569 [RPS6KB], 118649570 [RPS6KB]) by phosphorylation.
  AKT1/AKT2/AKT3 inhibits FOXO1 group (FOXO1, FOXO3, FOXO4, FOXO6) and GSK3A/GSK3B by phosphorylation.
  MDM2 inhibits TP53.
  TP53 induces expression of BCL2L1 and BCL2.
  ATM activates TP53.
  PLCB2 group (PLCB2, PLCB1, PLCB4, PLCB3, PLCD4, PLCD1, PLCD3, PLCE1, PLCG1, PLCG2, PLCZ1) activates D-myo-Inositol 1,4,5-trisphosphate.
  D-myo-Inositol 1,4,5-trisphosphate activates ITPR1/ITPR2/ITPR3.
  ITPR1/ITPR2/ITPR3 activates Calcium cation.
  Calcium cation activates CAST.
  CAST inhibits the complex of CAPNS1/118669011 [CAPNS1] + CAPN1/CAPN2.
  CAPN1/CAPN2 inhibits TP53 by phosphorylation.
  BNIP3 activates PPID.
  The complex of HK3 group (HK3, HK2, HK1, HKDC1) + VDAC1 indirectly inhibits BAX.
  BAX indirectly activates 118654943 [CYC]/118666111 [CYC]/118679308 [CYC].
  IL1B activates IL1R1.
  IL1R1 indirectly activates TRAF6.
  TRAF6 activates the complex of TAB1/TAB2/TAB3 + MAP3K7.
  The complex of TAB1/TAB2/TAB3 + MAP3K7 activates CHUK/IKBKB by phosphorylation.
  Lipopolysaccharide activates CD14.
  CD14 activates TLR4.
  TLR4 indirectly activates TRAF6.
  118664119 [CASP4]/118664385 [CASP4]/118664387 [CASP4] indirectly activates IL1B and IL18.
  118679652 [TNF] activates TNFRSF1A.
  TNFRSF1A activates the complex of TRAF2/TRAF5 + RIPK1 + TRADD.
  The complex of TRAF2/TRAF5 + RIPK1 + TRADD activates the complex of TAB1/TAB2/TAB3 + MAP3K7.
  TLR5 indirectly activates TRAF6.
  UBE2N group (UBE2N, 118652103 [UBE2N], 118654375 [UBE2N], 118654555 [UBE2N]) activates TRAF2/TRAF5 by ubiquitination.
  TNIP1 inhibits IKBKG.
  The complex of CHUK/IKBKB + IKBKG phosphorylates NFKBIA/NFKBIB.
  NFKBIA/NFKBIB dissociates from the complex of NFKB1 + RELA.
  The complex of NFKB1 + RELA induces expression of 118679652 [TNF], CXCL8/118671044 [IL8] and TIFA.
  The complex of RBX1 group (RBX1, CUL1, SKP1, 118659026 [RBX1], 118663966 [RBX1], 118663967 [RBX1], 118677220 [CUL1], 118659056 [SKP1], 118667519 [SKP1], 118669808 [SKP1], 118672352 [SKP1]) + FBXW11/BTRC + UBE2D2 group (UBE2D2, UBE2D4, UBE2D1, UBE2D3, 118653470 [UBE2D], 118654686 [UBE2D]) activates NFKBIA/NFKBIB by ubiquitination.
  U2AF1/118669392 [U2AF1] induces expression of CXCL8/118671044 [IL8], CCL5, CSF2 and IL1B.
  Diacylglycerol activates PRKCD/PRKCE/PRKCQ.
  PRKCD/PRKCE/PRKCQ indirectly activates TRAF2.
  TRAF2 activates RIPK1.
  RIPK1 activates the complex of TAB1/TAB2/TAB3 + MAP3K7.
  The complex of RBCK1 + RNF31 + SHARPIN activates RIPK1 by ubiquitination.
  Diacylglycerol indirectly activates the complex of BCL10 + MALT1.
  The complex of BCL10 + MALT1 activates TRAF6.
  D-glycero-beta-D-manno-Heptose 1,7-bisphosphate indirectly activates TIFA.
  TIFA activates TRAF6.
  UBE2N group activates TRAF6.
  The complex of NOD1 + ARHGEF2 activates RIPK2.
  RIPK2 activates CHUK/IKBKB by phosphorylation.
  RIPK2 indirectly activates MAPK9 group (MAPK9, MAPK10, MAPK8, 118652068 [JNK]).
  RIPK2 indirectly induces expression of BCL2.
  BCL2 inhibits PPID.
  MAPK9 group activates JUN by phosphorylation.
  CGAS activates STING1 via Cyclic GMP-AMP.
  ARF1 group activates STING1.
  STING1 activates TBK1.
  TBK1 activates IRF3.
  IRF3 induces expression of IFNB1.
  MAPK3/MAPK1 activates RPS6KA5 by phosphorylation.
  RPS6KA5 activates 118653506 [H3] group (118653506 [H3], 118654109 [H3], 118658673 [H3], 118671147 [H3], 118673328 [H3], 118673331 [H3], 118673694 [H3], 118673695 [H3], 118673696 [H3], 118673713 [H3], 118673722 [H3], 118674435 [H3], 118678782 [H3], 118678791 [H3]) and CBX3 by phosphorylation.
  118653506 [H3] group induces expression of CXCL8/118671044 [IL8].
  CBX3 induces expression of CXCL8/118671044 [IL8].
  The complex of ATG16L1 + ATG5 + ATG12 activates MAP1LC3A/MAP1LC3B.
  MYD88 indirectly activates TBK1.
  RRAGB group (RRAGB, RRAGA, RRAGD, RRAGC) activates MTOR/RPTOR/AKT1S1.
  1-Phosphatidyl-1D-myo-inositol 3-phosphate binds WIPI2/WIPI1/118667386 [WIPI1_2].
  WIPI2/WIPI1/118667386 [WIPI1_2] binds TECPR1.
  TECPR1 binds ATG5.
  MAP1LC3A/MAP1LC3B binds SQSTM1 and CALCOCO2.
  CALCOCO2 binds UBA52 group (UBA52, RPS27A, UBB, UBC, 118651897 [RP-L40e], 118664569 [RP-L40e], 118665501 [RP-L40e], 118667612 [RP-L40e], 118654665 [RP-S27Ae], 118656810 [RP-S27Ae], 118668681 [RP-S27Ae], 118666406 [UBB_C]) and SEPTIN2 group (SEPTIN2, SEPTIN3, SEPTIN12, SEPTIN9, SEPTIN6, SEPTIN8, SEPTIN11, SEPTIN7).
  SQSTM1 binds UBA52 group and SEPTIN2 group.
  C3 is linked to ATG16L1 (relation type not given).
  ATG16L1 is linked to MAP1LC3A/MAP1LC3B (relation type not given).
  FNBP1/FNBP1L indirectly inhibits SQSTM1 and CALCOCO2.
  NAIP activates NLRC4.
  NLRC4 activates PYCARD.
  GLMN inhibits NLRP3 and NLRC4.
  NLRP3 activates PYCARD.

Genes
  HK3 (118658712): hexokinase-3 isoform X1 [K00844; EC 2.7.1.1]
  HK2 (118668817): hexokinase-2 isoform X1 [K00844; EC 2.7.1.1]
  HK1 (118670089): hexokinase-1 isoform X1 [K00844; EC 2.7.1.1]
  HKDC1 (118670090): hexokinase HKDC1 [K00844; EC 2.7.1.1]
  PIK3C3 (118662908): phosphatidylinositol 3-kinase catalytic subunit type 3 [K00914; EC 2.7.1.137]
  PIK3CB (118668125): phosphatidylinositol 4,5-bisphosphate 3-kinase catalytic subunit beta isoform isoform X1 [K00922; EC 2.7.1.153]
  PIK3CA (118675045): phosphatidylinositol 4,5-bisphosphate 3-kinase catalytic subunit alpha isoform isoform X1 [K00922; EC 2.7.1.153]
  PIK3CD (118677590): phosphatidylinositol 4,5-bisphosphate 3-kinase catalytic subunit delta isoform isoform X1 [K00922; EC 2.7.1.153]
  PLCG1 (118662889): 1-phosphatidylinositol 4,5-bisphosphate phosphodiesterase gamma-1 isoform X1 [K01116; EC 3.1.4.11]
  CAPN1 (118665322): calpain-1 catalytic subunit isoform X1 [K01367; EC 3.4.22.52]
  BAX (118655437): apoptosis regulator BAX isoform X1 [K02159]
  BCL2 (118663765): apoptosis regulator Bcl-2 isoform X1 [K02161]
  NFKB1 (118671867): nuclear factor NF-kappa-B p105 subunit isoform X1 [K02580]
  NFKBIB (118674217): NF-kappa-B inhibitor beta isoform X1 [K02581]
  PIK3R1 (118656203): phosphatidylinositol 3-kinase regulatory subunit alpha isoform X1 [K02649]
  PIK3R2 (118657573): phosphatidylinositol 3-kinase regulatory subunit beta isoform X1 [K02649]
  118675217: phosphatidylinositol 3-kinase regulatory subunit gamma isoform X1 [K02649]
  RIPK1 (118675368): receptor-interacting serine/threonine-protein kinase 1 [K02861; EC 2.7.11.1]
  118651897: ubiquitin-large subunit ribosomal protein L40e [K02927]
  UBA52 (118657591): ubiquitin-60S ribosomal protein L40 [K02927]
  118664569: ubiquitin-large subunit ribosomal protein L40e [K02927]
  118665501: ubiquitin-large subunit ribosomal protein L40e [K02927]
  118667612: ubiquitin-large subunit ribosomal protein L40e [K02927]
  118654665: ubiquitin-40S ribosomal protein S27a-like [K02977]
  118656810: ubiquitin-40S ribosomal protein S27a-like [K02977]
  118668681: ubiquitin-like [K02977]
  RPS27A (118668994): ubiquitin-40S ribosomal protein S27a [K02977]
  GSK3B (118675932): glycogen synthase kinase-3 beta isoform X1 [K03083; EC 2.7.11.26]
  SKP1 (118657630): S-phase kinase-associated protein 1 [K03094]
  118659056: S-phase kinase-associated protein 1-like [K03094]
  118667519: S-phase kinase-associated protein 1-like [K03094]
  118669808: S-phase kinase-associated protein 1-like isoform X1 [K03094]
  118672352: S-phase kinase-associated protein 1-like [K03094]
  118679652: tumor necrosis factor superfamily, member 2 [K03156]
  TNFRSF1A (118649937): tumor necrosis factor receptor superfamily member 1A [K03158]
  TRADD (118674287): tumor necrosis factor receptor type 1-associated DEATH domain protein isoform X1 [K03171]
  TRAF2 (118655263): TNF receptor-associated factor 2 isoform X1 [K03173; EC 2.3.2.27]
  TRAF6 (118665127): TNF receptor-associated factor 6 [K03175; EC 2.3.2.27]
  CUL1 (118666292): cullin-1 isoform X1 [K03347]
  118677220: cullin-1-like [K03347]
  FBXW11 (118658168): F-box/WD repeat-containing protein 11 isoform X1 [K03362]
  BTRC (118669829): F-box/WD repeat-containing protein 1A isoform X1 [K03362]
  CAPN2 (118678942): calpain-2 catalytic subunit [K03853; EC 3.4.22.53]
  RBX1 (118650853): E3 ubiquitin-protein ligase RBX1 isoform X1 [K03868; EC 2.3.2.32]
  118659026: E3 ubiquitin-protein ligase RBX1-like [K03868; EC 2.3.2.32]
  118663966: E3 ubiquitin-protein ligase RBX1-like [K03868; EC 2.3.2.32]
  118663967: E3 ubiquitin-protein ligase RBX1-like [K03868; EC 2.3.2.32]
  C3 (118658864): LOW QUALITY PROTEIN: complement C3 [K03990]
  CAST (118655839): calpastatin isoform X1 [K04281]
  EGFR (118665909): epidermal growth factor receptor isoform X1 [K04361; EC 2.7.10.1]
  MAPK3 (118656605): mitogen-activated protein kinase 3 [K04371; EC 2.7.11.24]
  MAPK1 (118678650): mitogen-activated protein kinase 1 isoform X1 [K04371; EC 2.7.11.24]
  IL1R1 (118679042): interleukin-1 receptor type 1 isoform X1 [K04386]
  CD14 (118659273): monocyte differentiation antigen CD14 [K04391]
  RAC1 (118657696): ras-related C3 botulinum toxin substrate 1 isoform X1 [K04392]
  CDC42 (118675144): cell division control protein 42 homolog isoform X1 [K04393]
  118664119: caspase-1-like [K04394; EC 3.4.22.57, 3.4.22.64]
  118664385: caspase-1-like isoform X1 [K04394; EC 3.4.22.57, 3.4.22.64]
  118664387: caspase-13-like isoform X1 [K04394; EC 3.4.22.57, 3.4.22.64]
  TAB1 (118650066): TGF-beta-activated kinase 1 and MAP3K7-binding protein 1 isoform X1 [K04403]
  TAB2 (118659738): TGF-beta-activated kinase 1 and MAP3K7-binding protein 2 isoform X1 [K04404]
  MAP3K7 (118659996): mitogen-activated protein kinase kinase kinase 7 isoform X1 [K04427; EC 2.7.11.25]
  CRK (118671896): adapter molecule crk isoform X1 [K04438]
  CRKL (118678200): crk-like protein isoform X1 [K04438]
  118652068: mitogen-activated protein kinase 9-like [K04440; EC 2.7.11.24]
  MAPK9 (118657754): mitogen-activated protein kinase 9 isoform X1 [K04440; EC 2.7.11.24]
  MAPK10 (118670993): mitogen-activated protein kinase 10 isoform X1 [K04440; EC 2.7.11.24]
  MAPK8 (118679322): mitogen-activated protein kinase 8 isoform X1 [K04440; EC 2.7.11.24]
  MAPK11 (118657384): mitogen-activated protein kinase 11 isoform X1 [K04441; EC 2.7.11.24]
  MAPK13 (118660246): mitogen-activated protein kinase 13 [K04441; EC 2.7.11.24]
  MAPK14 (118660247): mitogen-activated protein kinase 14 isoform X1 [K04441; EC 2.7.11.24]
  RPS6KA5 (118659250): ribosomal protein S6 kinase alpha-5 isoform X1 [K04445; EC 2.7.11.1]
  JUN (118676104): transcription factor AP-1 [K04448]
  TP53 (118672084): cellular tumor antigen p53 isoform X1 [K04451]
  AKT1 (118655031): RAC-alpha serine/threonine-protein kinase isoform X1 [K04456; EC 2.7.11.1]
  AKT2 (118674834): RAC-beta serine/threonine-protein kinase [K04456; EC 2.7.11.1]
  AKT3 (118678909): RAC-gamma serine/threonine-protein kinase isoform X1 [K04456; EC 2.7.11.1]
  CHUK (118669852): inhibitor of nuclear factor kappa-B kinase subunit alpha isoform X1 [K04467; EC 2.7.11.10]
  118664539: transforming protein RhoA-like isoform X1 [K04513]
  RHOA (118668483): transforming protein RhoA [K04513]
  ROCK1 (118662528): rho-associated protein kinase 1 isoform X1 [K04514; EC 2.7.11.39]
  IL1B (118657544): interleukin-1 beta [K04519]
  BCL2L1 (118663066): bcl-2-like protein 1 isoform X1 [K04570]
  118649569: LOW QUALITY PROTEIN: ribosomal protein S6 kinase beta-2-like [K04688; EC 2.7.11.1]
  118649570: ribosomal protein S6 kinase beta-2-like [K04688; EC 2.7.11.1]
  RPS6KB2 (118665219): ribosomal protein S6 kinase beta-2 [K04688; EC 2.7.11.1]
  RPS6KB1 (118671643): ribosomal protein S6 kinase beta-1 isoform X1 [K04688; EC 2.7.11.1]
  ATM (118664416): serine-protein kinase ATM isoform X1 [K04728; EC 2.7.11.1]
  MYD88 (118668344): myeloid differentiation primary response protein MyD88 isoform X1 [K04729]
  NFKBIA (118677878): NF-kappa-B inhibitor alpha [K04734]
  RELA (118665292): transcription factor p65 [K04735]
  ITPR1 (118668410): inositol 1,4,5-trisphosphate receptor type 1 isoform X1 [K04958]
  ITPR2 (118652119): inositol 1,4,5-trisphosphate receptor type 2 isoform X1 [K04959]
  ITPR3 (118679657): inositol 1,4,5-trisphosphate receptor type 3 isoform X1 [K04960]
  TBK1 (118651925): serine/threonine-protein kinase TBK1 isoform X1 [K05410; EC 2.7.11.10]
  IRF3 (118655420): interferon regulatory factor 3 isoform X1 [K05411]
  IFNB1 (118666805): interferon beta [K05415]
  CSF2 (118658639): granulocyte-macrophage colony-stimulating factor [K05427]
  IL18 (118664355): interleukin-18 isoform X1 [K05482]
  ACTB (118659361): actin, cytoplasmic 1 [K05692]
  ACTG1 (118671408): actin, cytoplasmic 2 [K05692]
  118674776: LOW QUALITY PROTEIN: actin-like [K05692]
  ACTN1 (118657071): alpha-actinin-1 isoform X1 [K05699]
  ACTN4 (118674459): alpha-actinin-4 isoform X1 [K05699]
  VCL (118670164): vinculin isoform X1 [K05700]
  SRC (118662917): proto-oncogene tyrosine-protein kinase Src isoform X1 [K05704; EC 2.7.10.2]
  ITGB1 (118676628): integrin beta-1 isoform X1 [K05719]
  PTK2 (118670566): focal adhesion kinase 1 isoform X1 [K05725; EC 2.7.10.2]
  BCAR1 (118674128): breast cancer anti-estrogen resistance protein 1 isoform X1 [K05726]
  DIAPH1 (118658388): protein diaphanous homolog 1 isoform X1 [K05740]
  WASF2 (118677349): wiskott-Aldrich syndrome protein family member 2 [K05748]
  WASF1 (118659991): wiskott-Aldrich syndrome protein family member 1 isoform X1 [K05753]
  ARPC5L (118667063): actin-related protein 2/3 complex subunit 5-like protein [K05754]
  ARPC5 (118672987): actin-related protein 2/3 complex subunit 5 [K05754]
  118663196: actin-related protein 2/3 complex subunit 4-like [K05755]
  ARPC4 (118668040): actin-related protein 2/3 complex subunit 4 isoform X1 [K05755]
  ARPC3 (118678185): actin-related protein 2/3 complex subunit 3 isoform X1 [K05756]
  ARPC1A (118655811): actin-related protein 2/3 complex subunit 1A isoform X1 [K05757]
  118656487: actin-related protein 2/3 complex subunit 1B isoform X1 [K05757]
  ARPC2 (118662267): actin-related protein 2/3 complex subunit 2 [K05758]
  PFN3 (118657683): profilin-3 [K05759]
  PFN4 (118669014): profilin-4 [K05759]
  PFN1 (118671957): profilin-1 [K05759]
  PXN (118678208): paxillin isoform X1 [K05760]
  PLCD4 (118661227): 1-phosphatidylinositol 4,5-bisphosphate phosphodiesterase delta-4 [K05857; EC 3.1.4.11]
  PLCD1 (118668341): 1-phosphatidylinositol 4,5-bisphosphate phosphodiesterase delta-1 isoform X1 [K05857; EC 3.1.4.11]
  PLCD3 (118671376): 1-phosphatidylinositol 4,5-bisphosphate phosphodiesterase delta-3 isoform X1 [K05857; EC 3.1.4.11]
  PLCB2 (118649794): 1-phosphatidylinositol 4,5-bisphosphate phosphodiesterase beta-2 isoform X1 [K05858; EC 3.1.4.11]
  PLCB1 (118663015): 1-phosphatidylinositol 4,5-bisphosphate phosphodiesterase beta-1 isoform X1 [K05858; EC 3.1.4.11]
  PLCB4 (118663147): 1-phosphatidylinositol 4,5-bisphosphate phosphodiesterase beta-4 isoform X1 [K05858; EC 3.1.4.11]
  PLCB3 (118665361): 1-phosphatidylinositol 4,5-bisphosphate phosphodiesterase beta-3 [K05858; EC 3.1.4.11]
  PLCG2 (118674206): 1-phosphatidylinositol 4,5-bisphosphate phosphodiesterase gamma-2 isoform X1 [K05859; EC 3.1.4.11]
  PLCE1 (118669941): 1-phosphatidylinositol 4,5-bisphosphate phosphodiesterase epsilon-1 isoform X1 [K05860; EC 3.1.4.11]
  PLCZ1 (118649586): 1-phosphatidylinositol 4,5-bisphosphate phosphodiesterase zeta-1 [K05861; EC 3.1.4.11]
  VDAC1 (118658112): voltage-dependent anion-selective channel protein 1 [K05862]
  PPID (118657806): peptidyl-prolyl cis-trans isomerase D [K05864; EC 5.2.1.8]
  PRKCD (118667983): protein kinase C delta type isoform X1 [K06068; EC 2.7.11.13]
  CTTN (118649067): src substrate cortactin isoform X1 [K06106]
  HCLS1 (118676522): hematopoietic lineage cell-specific protein [K06106]
  CD44 (118665138): CD44 antigen isoform X1 [K06256]
  TLN2 (118653095): talin-2 isoform X1 [K06271]
  TLN1 (118667335): talin-1 isoform X1 [K06271]
  ILK (118664767): integrin-linked protein kinase [K06272; EC 2.7.11.1]
  ITGA5 (118650963): integrin alpha-5 isoform X1 [K06484]
  MDM2 (118650326): E3 ubiquitin-protein ligase Mdm2 isoform X1 [K06643; EC 2.3.2.27]
  118653470: ubiquitin-conjugating enzyme E2 D4-like [K06689; EC 2.3.2.23]
  118654686: ubiquitin-conjugating enzyme E2 D2-like [K06689; EC 2.3.2.23]
  UBE2D2 (118657736): ubiquitin-conjugating enzyme E2 D2 [K06689; EC 2.3.2.23]
  UBE2D4 (118665856): ubiquitin-conjugating enzyme E2 D4 isoform X1 [K06689; EC 2.3.2.23]
  UBE2D1 (118670020): ubiquitin-conjugating enzyme E2 D1 isoform X1 [K06689; EC 2.3.2.23]
  UBE2D3 (118671942): ubiquitin-conjugating enzyme E2 D3 isoform X1 [K06689; EC 2.3.2.23]
  FOXO1 (118649960): forkhead box protein O1 [K07201]
  MTOR (118675322): serine/threonine-protein kinase mTOR isoform X1 [K07203; EC 2.7.11.1]
  RPTOR (118671632): regulatory-associated protein of mTOR isoform X1 [K07204]
  IKBKB (118650776): inhibitor of nuclear factor kappa-B kinase subunit beta isoform X1 [K07209; EC 2.7.11.10]
  IKBKG (118653690): NF-kappa-B essential modulator isoform X1 [K07210]
  BCL10 (118676115): B-cell lymphoma/leukemia 10 [K07368]
  MALT1 (118662763): mucosa-associated lymphoid tissue lymphoma translocation protein 1 isoform X1 [K07369; EC 3.4.22.-]
  118651531: ADP-ribosylation factor 1-like [K07937]
  ARF1 (118657753): LOW QUALITY PROTEIN: ADP-ribosylation factor 1 [K07937]
  118660170: ADP-ribosylation factor 1-like [K07937]
  118660171: ADP-ribosylation factor 1-like [K07937]
  118660172: ADP-ribosylation factor 1-like [K07937]
  118669993: ADP-ribosylation factor 1-like [K07937]
  118672147: ADP-ribosylation factor 2-like [K07937]
  118672280: ADP-ribosylation factor 2-like [K07937]
  118679306: ADP-ribosylation factor 1-like [K07937]
  ARF6 (118654667): ADP-ribosylation factor 6 [K07941]
  PIK3R4 (118668185): phosphoinositide 3-kinase regulatory subunit 4 isoform X1 [K08333; EC 2.7.11.1]
  BECN1 (118671466): beclin-1 isoform X1 [K08334]
  118676302: beclin-2-like [K08334]
  118678960: beclin-2-like [K08334]
  ATG12 (118656667): ubiquitin-like protein ATG12 isoform X1 [K08336]
  ATG5 (118660009): autophagy protein 5 isoform X1 [K08339]
  118669011: calpain small subunit 1-like [K08583]
  CAPNS1 (118674193): calpain small subunit 1 [K08583]
  NOD1 (118666059): nucleotide-binding oligomerization domain-containing protein 1 isoform X1 [K08727]
  118654943: cytochrome c [K08738]
  118666111: cytochrome c [K08738]
  118679308: cytochrome c [K08738]
  UBB (118649351): polyubiquitin-B [K08770]
  UBC (118655509): polyubiquitin-C isoform X1 [K08770]
  118666406: polyubiquitin [K08770]
  GSK3A (118674033): glycogen synthase kinase-3 alpha [K08822; EC 2.7.11.26]
  RIPK2 (118670470): receptor-interacting serine/threonine-protein kinase 2 isoform X1 [K08846; EC 2.7.11.1]
  FOXO3 (118659794): forkhead box protein O3 [K09408]
  TRAF5 (118672932): TNF receptor-associated factor 5 isoform X1 [K09849]
  CXCL8 (118670543): interleukin-8 [K10030]
  118671044: C-X-C motif chemokine 15-like [K10030]
  TLR4 (118667106): toll-like receptor 4 [K10160]
  TLR5 (118678895): toll-like receptor 5 [K10168]
  MYL2 (118678476): myosin regulatory light chain 2, ventricular/cardiac muscle isoform isoform X1 [K10351]
  MAP1LC3A (118662561): microtubule-associated proteins 1A/1B light chain 3A [K10435]
  MAP1LC3B (118674235): microtubule-associated proteins 1A/1B light chain 3B isoform X1 [K10435]
  UBE2N (118649957): ubiquitin-conjugating enzyme E2 N isoform X1 [K10580; EC 2.3.2.23]
  118652103: ubiquitin-conjugating enzyme E2 N-like [K10580; EC 2.3.2.23]
  118654375: LOW QUALITY PROTEIN: ubiquitin-conjugating enzyme E2 N-like [K10580; EC 2.3.2.23]
  118654555: ubiquitin-conjugating enzyme E2 N-like [K10580; EC 2.3.2.23]
  RBCK1 (118663047): ranBP-type and C3HC4-type zinc finger-containing protein 1 isoform X1 [K10630; EC 2.3.2.31]
  118653506: histone H3.3-like [K11253]
  118654109: histone H3.1-like [K11253]
  118658673: histone H3.3A-like [K11253]
  118671147: histone H3.3A [K11253]
  118673328: uncharacterized protein LOC118673328 [K11253]
  118673331: uncharacterized protein LOC118673331 [K11253]
  118673694: histone H3.1 [K11253]
  118673695: histone H3.1 [K11253]
  118673696: histone H3.1 [K11253]
  118673713: uncharacterized protein LOC118673713 [K11253]
  118673722: histone H3.1 [K11253]
  118674435: histone H3.3A-like [K11253]
  118678782: histone H3.3-like [K11253]
  118678791: histone H3.3A [K11253]
  CBX3 (118666108): chromobox protein homolog 3 isoform X1 [K11586]
  RNF31 (118678817): E3 ubiquitin-protein ligase RNF31 isoform X1 [K11974; EC 2.3.2.31]
  FOXO4 (118653936): forkhead box protein O4 [K12358]
  ELMO1 (118665925): engulfment and cell motility protein 1 [K12366]
  CCL5 (118671844): C-C motif chemokine 5 [K12499]
  STING1 (118659024): stimulator of interferon genes protein [K12654]
  MYL5 (118665131): myosin light chain 5 [K12753]
  MYL7 (118665662): myosin regulatory light chain 2, atrial isoform [K12754]
  118660682: myosin regulatory light polypeptide 9-like [K12755]
  MYL9 (118663386): myosin regulatory light polypeptide 9 [K12755]
  MYL10 (118656758): LOW QUALITY PROTEIN: myosin regulatory light chain 10 [K12756]
  118656802: myosin regulatory light polypeptide 9-like [K12757]
  118663550: myosin regulatory light polypeptide 9 isoform X1 [K12757]
  118663551: myosin regulatory light chain 12B isoform X1 [K12757]
  118664629: myosin regulatory light chain 12B-like isoform X1 [K12757]
  MYL11 (118656718): myosin regulatory light chain 2, skeletal muscle isoform [K12758]
  ARHGEF2 (118673001): rho guanine nucleotide exchange factor 2 isoform X1 [K12791]
  TAB3 (118653678): TGF-beta-activated kinase 1 and MAP3K7-binding protein 3 isoform X1 [K12793]
  PYCARD (118656824): apoptosis-associated speck-like protein containing a CARD isoform X1 [K12799]
  NLRP3 (118658655): NACHT, LRR and PYD domains-containing protein 3 [K12800]
  NLRC4 (118669122): NLR family CARD domain-containing protein 4 [K12805]
  NAIP (118655709): baculoviral IAP repeat-containing protein 1 isoform X1 [K12807]
  118669392: splicing factor U2AF 35 kDa subunit [K12836]
  U2AF1 (118676876): splicing factor U2AF 35 kDa subunit [K12836]
  DOCK1 (118669639): dedicator of cytokinesis protein 1 isoform X1 [K13708]
  SQSTM1 (118658615): sequestosome-1 isoform X1 [K14381]
  BNIP3 (118669652): BCL2/adenovirus E1B 19 kDa protein-interacting protein 3 [K15464]
  AKT1S1 (118655365): proline-rich AKT1 substrate 1 isoform X1 [K16184]
  RRAGB (118654023): ras-related GTP-binding protein B isoform X1 [K16185]
  RRAGA (118667574): ras-related GTP-binding protein A [K16185]
  RRAGD (118660300): ras-related GTP-binding protein D [K16186]
  RRAGC (118675195): ras-related GTP-binding protein C [K16186]
  SEPTIN3 (118651682): neuronal-specific septin-3 isoform X1 [K16938]
  SEPTIN12 (118656288): septin-12 [K16938]
  SEPTIN9 (118671114): septin-9 isoform X1 [K16938]
  SEPTIN6 (118654539): septin-6 isoform X1 [K16939]
  SEPTIN8 (118657790): septin-8 isoform X1 [K16939]
  SEPTIN11 (118670183): septin-11 isoform X1 [K16939]
  SEPTIN2 (118661378): septin-2 isoform X1 [K16942]
  SEPTIN7 (118665930): septin-7 isoform X1 [K16944]
  ACTR2 (118668933): actin-related protein 2 isoform X1 [K17260]
  ROCK2 (118669273): rho-associated protein kinase 2 isoform X1 [K17388; EC 2.7.11.39]
  CGAS (118660304): cyclic GMP-AMP synthase [K17834; EC 2.7.7.86]
  FOXO6 (118676534): forkhead box protein O6 [K17847]
  ATG14 (118655744): beclin 1-associated autophagy-related key regulator isoform X1 [K17889]
  ATG16L1 (118661181): autophagy-related protein 16-1 isoform X1 [K17890]
  WIPI2 (118657857): WD repeat domain phosphoinositide-interacting protein 2 isoform X1 [K17908]
  118667386: LOW QUALITY PROTEIN: WD repeat domain phosphoinositide-interacting protein 2-like [K17908]
  WIPI1 (118671561): WD repeat domain phosphoinositide-interacting protein 1 isoform X1 [K17908]
  TECPR1 (118658342): tectonin beta-propeller repeat-containing protein 1 isoform X1 [K17988]
  PRKCE (118669039): protein kinase C epsilon type isoform X1 [K18050; EC 2.7.11.13]
  PRKCQ (118672194): protein kinase C theta type isoform X1 [K18052; EC 2.7.11.13]
  CYTH4 (118651062): cytohesin-4 isoform X1 [K18441]
  CYTH2 (118657491): cytohesin-2 isoform X1 [K18441]
  CYTH3 (118658005): cytohesin-3 isoform X1 [K18441]
  CYTH1 (118671108): cytohesin-1 isoform X1 [K18441]
  ACTR3 (118662229): actin-related protein 3 isoform X1 [K18584]
  ACTR3B (118679425): actin-related protein 3B isoform X1 [K18584]
  ELMO2 (118663054): engulfment and cell motility protein 2 [K18985]
  FNBP1 (118666961): formin-binding protein 1 isoform X1 [K20121]
  FNBP1L (118677147): formin-binding protein 1-like isoform X1 [K20121]
  SHARPIN (118653079): shank-associated RH domain-interacting protein [K20894]
  CALCOCO2 (118671264): calcium-binding and coiled-coil domain-containing protein 2 isoform X1 [K21348]
  GLMN (118676079): glomulin [K23345]
  WASL (118666451): neural Wiskott-Aldrich syndrome protein isoform X1 [K23612]
  TIFA (118657499): TRAF-interacting protein with FHA domain-containing protein A [K23826]
  TNIP1 (118658303): TNFAIP3-interacting protein 1 [K23829]
